Organism: Ceratophyllum demersum
Source: MapMan bin assignment (PLAZA 5.0)

Genes assigned to this bin (3):
- CDE06G0290
- CDE02G0325
- CDE08G0239

MapMan bin: Photosynthesis > photophosphorylation > photosystem II > photosynthetic acclimation > non-photochemical quenching (NPQ) > qE/qZ-type quenching > pH-sensor protein (PsbS)
Identifier: 1.1.1.5.3.1.1
Parent bin: Photosynthesis > photophosphorylation > photosystem II > photosynthetic acclimation > non-photochemical quenching (NPQ) > qE/qZ-type quenching
